One subsystem of 1686285.3 (emmamglass/ProbioticsAndWomensHealth), a genome-scale metabolic model of Leucobacter massiliensis: 8 reactions and 8 genes.
The model file names no subsystems; reactions are grouped by the subsystem or pathway that their identifiers have in BiGG, VMH, KEGG or MetaCyc, so a group may be only a fragment of its pathway.
Gene identifiers with a prefix, such as bur:Bcep18194_B1236, appear to be sequence matches in KEGG and can belong to other species.

reaction | equation | compartment | EC | gene rule | PMID
PYRIDOXINE-4-DEHYDROGENASE-RXN | Pyridoxol + NADP ⇌ Pyridoxal + NADPH + H+ | cytosol | 1.1.1.65 | bur:Bcep18194_B1236 or leu:Leucomu_04660 or bur:Bcep18194_B2855 or rru:Rru_A1059 | -
Rxnbwi-11.D | ATP + Pyridoxal ⇌ Pyridoxal phosphate + ADP + H+ | cytosol | 2.7.1.35 | ltr:EVS81_15045 | -
O-Phospho-4-hydroxy-L-threonine phospho-lyase (adding water) | 4-(Phosphonooxy)-threonine + H2O → 4-Hydroxy-L-threonine + Phosphate | cytosol | 4.2.3.1 | ltr:EVS81_14415 | -
O-Phospho-4-hydroxy-L-threonine:2-oxoglutarate aminotransferase | 4-(Phosphonooxy)-threonine + 2-Oxoglutarate ⇌ 2-Oxo-3-hydroxy-4-phosphobutanoate + L-Glutamate | cytosol | 2.6.1.52 | leu:Leucomu_11385 | -
2.7.1.35 (Plastidal) | ATP + Pyridoxol ⇌ Pyridoxine phosphate + ADP + H+ | cytosol | 2.7.1.-, 2.7.1.35 | ltr:EVS81_15045 | -
2.7.1.35 (Plastidal) | PM + ATP ⇌ Pyridoxamine phosphate + ADP + H+ | cytosol | 2.7.1.35 | ltr:EVS81_15045 | -
NAD-dependent threonine 4-phosphate dehydrogenase | NAD + 4-(Phosphonooxy)-threonine ⇌ 2-Amino-3-oxo-4-phosphonooxybutyrate + NADH + H+ | cytosol | 1.1.1.262 | rhj:HZY79_12550 | -
rxn05116 | H+ + 2-Amino-3-oxo-4-phosphonooxybutyrate → 3-Amino-2-oxopropyl phosphate + CO2 | cytosol | - | rhj:HZY79_12550 | -

Genes: bur:Bcep18194_B1236, leu:Leucomu_04660, bur:Bcep18194_B2855, rru:Rru_A1059, ltr:EVS81_14415, leu:Leucomu_11385, ltr:EVS81_15045, rhj:HZY79_12550

Subsystem: Vitamin B6 metabolism